MapMan bin: Protein biosynthesis > translation initiation > Pre-Initiation Complex (PIC) module > eIF2 Met-tRNA binding factor activity > eIF2-regulatory factor (eIF5C)
Species: Brassica napus
Database: MapMan bin assignment (PLAZA 5.0)
Identifier: 17.4.1.2.4
Parent bin: Protein biosynthesis > translation initiation > Pre-Initiation Complex (PIC) module > eIF2 Met-tRNA binding factor activity

Genes assigned to this bin (4):
- A02p13100
- A05p16340
- C02p21240
- C06p17610
